Organism: Chondrus crispus
Source: MapMan bin assignment (Mercator4 X4, Ensembl Plants 39)

Genes assigned to this bin (1):
- CHC_T00004236001 (hypothetical protein)

MapMan bin: Protein modification > acetylation > sirtuin-type lysine deacetylase
Identifier: 18.6.7
Parent bin: Protein modification > acetylation
